Organism: Cardamine hirsuta
Source: MapMan bin assignment (PLAZA 5.0)

Genes assigned to this bin (27):
CARHR128270, CARHR123680, CARHR188380, CARHR191670, CARHR133190, CARHR037880, CARHR001330, CARHR092840, CARHR028540, CARHR220800, CARHR212170, CARHR231810, CARHR029660, CARHR176160, CARHR212160, CARHR116620, CARHR202360, CARHR272220, CARHR225560, CARHR206080, CARHR119230, CARHR191690, CARHR261980, CARHR098940, CARHR238860,
CARHR176150, CARHR220810

MapMan bin: Multi-process regulation > calcium-dependent signalling > CBL-CIPK calcium sensor and kinase complex > CBL-dependent protein kinase (CIPK)
Identifier: 27.7.6.2
Parent bin: Multi-process regulation > calcium-dependent signalling > CBL-CIPK calcium sensor and kinase complex
